Protoporphyrin-IX biosynthesis in Methylophaga muralis

Class: Porphyrin-containing compound metabolism. Proteins placed by automatic annotation (unreviewed entries).

Sub-pathway: 5-aminolevulinate from L-glutamyl-tRNA(Glu)
Step 1 of 2: glutamyl-tRNA reductase (EC 1.2.1.70). Genes: hemA (A9E74_01994, A0A1E3GQQ4)
  (S)-4-amino-5-oxopentanoate + tRNA(Glu) + NADP(+) = L-glutamyl-tRNA(Glu) + NADPH + H(+) [RHEA:12344]
Step 2 of 2: glutamate-1-semialdehyde 2,1-aminomutase (EC 5.4.3.8). Genes: hemL (A9E74_01667, A0A1E3GRG9)
  (S)-4-amino-5-oxopentanoate = 5-aminolevulinate [RHEA:14265]

Sub-pathway: coproporphyrinogen-III from 5-aminolevulinate
Step 1 of 4: porphobilinogen synthase (EC 4.2.1.24). Genes: hemB (A9E74_00349, A0A1E3GUX4)
  2 5-aminolevulinate = porphobilinogen + 2 H2O + H(+) [RHEA:24064]
Step 2 of 4: hydroxymethylbilane synthase (EC 2.5.1.61). Genes: hemC (A9E74_00176, A0A1E3GW32)
  4 porphobilinogen + H2O = hydroxymethylbilane + 4 NH4(+) [RHEA:13185]
Step 3 of 4: uroporphyrinogen-III synthase (EC 4.2.1.75). Genes: hemD (A9E74_00175, A0A1E3GVX8)
  hydroxymethylbilane = uroporphyrinogen III + H2O [RHEA:18965]
Step 4 of 4: uroporphyrinogen decarboxylase (EC 4.1.1.37). Genes: hemE (A9E74_00230, A0A1E3GW02)
  uroporphyrinogen III + 4 H(+) = coproporphyrinogen III + 4 CO2 [RHEA:19865]

Sub-pathway: protoporphyrinogen-IX from coproporphyrinogen-III (AdoMet route)
Step 1 of 1: coproporphyrinogen dehydrogenase (EC 1.3.98.3). Genes: hemN_2 (A9E74_01987, A0A1E3GQD9)
  coproporphyrinogen III + 2 S-adenosyl-L-methionine = protoporphyrinogen IX + 2 5'-deoxyadenosine + 2 L-methionine + 2 CO2 [RHEA:15425]

Sub-pathway: protoporphyrinogen-IX from coproporphyrinogen-III (O2 route)
Step 1 of 1: coproporphyrinogen oxidase (EC 1.3.3.3). Genes: hemF (A9E74_01992, A0A1E3GQD1)
  coproporphyrinogen III + O2 + 2 H(+) = protoporphyrinogen IX + 2 CO2 + 2 H2O [RHEA:18257]

Sub-pathway: protoporphyrin-IX from protoporphyrinogen-IX
Step 1 of 1. Genes: A9E74_02348 (A0A1E3GPG4)
  protoporphyrinogen IX + 3 A = protoporphyrin IX + 3 AH2 [RHEA:62000]
